Lipid A biosynthesis in Methylococcus capsulatus Bath

Genome GCF_000008325.1 (Gammaproteobacteria); 8 of 9 orthologous groups present.

- LpxA, Acyl-[acyl carrier protein]--UDP-N-acetylglucosamine O-acyltransferase (COG1043; EC 2.3.1.129): MCA_RS01970 (WP_010959757.1, 260 aa), MCA_RS11990 (WP_041361300.1, 256 aa)
- LpxC, UDP-3-O-acyl-N-acetylglucosamine deacetylase (COG0774; EC 3.5.1.108): MCA_RS11880 (WP_010961647.1, 304 aa)
- LpxD, UDP-3-O-[3-hydroxymyristoyl] glucosamine N-acyltransferase (COG1044; EC 2.3.1.191): MCA_RS12680 (WP_010961803.1, 354 aa)
- LpxB, Lipid A disaccharide synthetase (COG0763; EC 2.4.1.182): MCA_RS01985 (WP_010959760.1, 384 aa)
- LpxK, Tetraacyldisaccharide-1-P 4'-kinase (Lipid A 4'-kinase) (COG1663; EC 2.7.1.130): MCA_RS03145 (WP_010959977.1, 336 aa)
- KdsA, 3-deoxy-D-manno-octulosonic acid (KDO) 8-phosphate synthase (COG2877; EC 2.5.1.55): MCA_RS12325 (WP_010961735.1, 283 aa)
- KdsB, CMP-2-keto-3-deoxyoctulosonic acid synthetase (COG1212; EC 2.7.7.38): MCA_RS03155 (WP_010959979.1, 257 aa)
- KdtA, 3-deoxy-D-manno-octulosonic-acid transferase (COG1519; EC 2.4.99.12;EC 2.4.99.13): MCA_RS09950 (WP_010961279.1, 425 aa)
Not found in this genome: LpxP (COG1560)
